Dimethylallyl diphosphate biosynthesis in Nocardioides marinus

Class: Isoprenoid biosynthesis. Proteins placed by automatic annotation (unreviewed entries).

Sub-pathway: dimethylallyl diphosphate from (2E)-4-hydroxy-3-methylbutenyl diphosphate
Step 1 of 1: 4-hydroxy-3-methylbut-2-enyl diphosphate reductase (EC 1.17.7.4). Genes: ispH (BKA05_002657, A0A7Y9YH27)
  isopentenyl diphosphate + 2 oxidized [2Fe-2S]-[ferredoxin] + H2O = (2E)-4-hydroxy-3-methylbut-2-enyl diphosphate + 2 reduced [2Fe-2S]-[ferredoxin] + 2 H(+) [RHEA:24488]
  dimethylallyl diphosphate + 2 oxidized [2Fe-2S]-[ferredoxin] + H2O = (2E)-4-hydroxy-3-methylbut-2-enyl diphosphate + 2 reduced [2Fe-2S]-[ferredoxin] + 2 H(+) [RHEA:24825]
